Sulfur relay system - Pectobacterium actinidiae
KEGG pathway pacb04122
Organism: Pectobacterium actinidiae (Prokaryotes > Bacteria > Enterobacteria > Pectobacterium)
Genes are placed on KEGG's reference pathway by orthology. The organism may not use every step.
Class: Genetic Information Processing > Folding, sorting and degradation

[Interactions and regulation (reference wiring, genes placed by orthology)]
M9782_17700 [iscS] activates sseA.
M9782_17700 [iscS] activates tusA.
tusA activates tusD.
tusD activates tusC and tusE.
tusE activates mnmA by binding.
moaD/M9782_04525 [moaD] binds moeB.
moaD/M9782_04525 [moaD] activates moaE.
M9782_17700 [iscS] activates moeB.
tusB activates tusC.
M9782_17700 [iscS] activates thiI.
thiI binds M9782_03405 [thiF].
thiS activates M9782_03405 [thiF].

[Genes]
M9782_17700: IscS subfamily cysteine desulfurase [K04487; EC 2.8.1.7]
sseA (M9782_17650): 3-mercaptopyruvate sulfurtransferase [K01011; EC 2.8.1.1, 2.8.1.2]
tusA (M9782_01580): sulfurtransferase TusA [K04085; EC 2.8.1.-]
tusB (M9782_21480): sulfurtransferase complex subunit TusB [K07237]
tusC (M9782_21485): sulfurtransferase complex subunit TusC [K07236]
tusD (M9782_21490): sulfurtransferase complex subunit TusD [K07235; EC 2.8.1.-]
tusE (M9782_15275): sulfurtransferase TusE [K11179; EC 2.8.1.-]
mnmA (M9782_11865): tRNA 2-thiouridine(34) synthase MnmA [K00566; EC 2.8.1.13]
moaE (M9782_10175): molybdopterin synthase catalytic subunit MoaE [K03635; EC 2.8.1.12]
moaA (M9782_10155): GTP 3',8-cyclase MoaA [K03639; EC 4.1.99.22]
M9782_04525: MoaD/ThiS family protein [K03636]
moaD (M9782_10170): molybdopterin synthase sulfur carrier subunit [K03636]
moeB (M9782_10055): molybdopterin-synthase adenylyltransferase MoeB [K21029; EC 2.7.7.80]
moeB (M9782_04530): molybdopterin-synthase adenylyltransferase MoeB [K21147; EC 2.7.7.80, 2.7.7.-, 2.8.1.11, 2.8.1.-]
moaC (M9782_10165): cyclic pyranopterin monophosphate synthase MoaC [K03637; EC 4.6.1.17]
mog (M9782_20665): molybdopterin adenylyltransferase [K03831; EC 2.7.7.75]
moaB (M9782_10160): molybdenum cofactor biosynthesis protein B [K03638; EC 2.7.7.75]
thiI (M9782_07740): tRNA 4-thiouridine(8) synthase ThiI [K03151; EC 2.8.1.4]
thiS (M9782_03400): sulfur carrier protein ThiS [K03154]
M9782_03405: HesA/MoeB/ThiF family protein [K03148; EC 2.7.7.73]
